Organism: Methylophaga thiooxydans DMS010. Proteins placed by automatic annotation (unreviewed entries).

Sub-pathway: AMP from IMP
Step 1 of 2: adenylosuccinate synthase (EC 6.3.4.4). Genes: purA (MDMS009_2320, C0N860)
  IMP + L-aspartate + GTP = N(6)-(1,2-dicarboxyethyl)-AMP + GDP + phosphate + 2 H(+) [RHEA:15753]
Step 2 of 2: adenylosuccinate lyase (EC 4.3.2.2). Genes: purB (MDMS009_2900, C0N988)
  N(6)-(1,2-dicarboxyethyl)-AMP = fumarate + AMP [RHEA:16853]
  (2S)-2-[5-amino-1-(5-phospho-beta-D-ribosyl)imidazole-4-carboxamido]succinate = 5-amino-1-(5-phospho-beta-D-ribosyl)imidazole-4-carboxamide + fumarate [RHEA:23920]

Pathway: AMP biosynthesis via de novo pathway (purine metabolism) in Methylophaga thiooxydans DMS010.
